L-lysine biosynthesis via AAA pathway in Chitinophaga ginsengisegetis

Class: Amino-acid biosynthesis. Proteins placed by automatic annotation (unreviewed entries).

Sub-pathway: L-lysine from L-alpha-aminoadipate (fungal route)
Step 3 of 3: saccharopine dehydrogenase (NAD(+), L-lysine-forming) (EC 1.5.1.7). Genes: SAMN05660461_0356 (A0A1T5N4D9)
  L-saccharopine + NAD(+) + H2O = L-lysine + 2-oxoglutarate + NADH + H(+) [RHEA:12440]
